One subsystem of Gut microbiome atlas model msp_0966, a genome-scale metabolic model of unclassified Clostridiales 4 (metagenomic species pangenome msp_0966): 8 reactions.
The model file names no subsystems; reactions are grouped by the subsystem or pathway that their identifiers have in BiGG, VMH, KEGG or MetaCyc, so a group may be only a fragment of its pathway.

1. ATP:pyruvate,orthophosphate phosphotransferase, EC 2.7.9.1
   PPi + AMP + Phosphoenolpyruvate → ATP + Phosphate + Pyruvate + H+  (cytosol)

2. Acetyl-CoA:formate C-acetyltransferase, EC 2.3.1.54
   CoA + Pyruvate → Acetyl-CoA + Formate  (cytosol)

3. (S)-Malate:NADP+ oxidoreductase(oxaloacetate-decarboxylating), EC 1.1.1.38, 1.1.1.39, 1.1.1.40, 4.1.1.3
   NAD + L-Malate ⇌ NADH + CO2 + Pyruvate  (cytosol)

4. (S)-Malate:NADP+ oxidoreductase(oxaloacetate-decarboxylating), EC 1.1.1.38, 1.1.1.39, 1.1.1.40, 4.1.1.3
   NADP + L-Malate ⇌ NADPH + CO2 + Pyruvate  (cytosol)

5. Oxaloacetate carboxy-lyase, EC 4.1.1.3
   Oxaloacetate + H+ → CO2 + Pyruvate  (cytosol)

6. S-(2-Hydroxyacyl)glutathione hydrolase, EC 3.1.2.6
   H2O + (R)-S-Lactoylglutathione → GSH + H+ + D-Lactate  (cytosol)

7. NTP:pyruvate O2-phosphotransferase, EC 2.7.1.40
   Phosphoenolpyruvate + NDP → Pyruvate + NTP  (cytosol)

8. (R)-S-Lactoylglutathione methylglyoxal-lyase (isomerizing), EC 4.4.1.5
   (R)-S-Lactoylglutathione → GSH + 2-Oxopropanal  (cytosol)

Subsystem: Pyruvate metabolism